NAD Metabolism in Rhodospirillum rubrum ATCC 11170
Subsystem of EMBL GEMs Rhodospirillum rubrum ATCC 11170, a genome-scale metabolic model of Rhodospirillum rubrum ATCC 11170. It holds 5 reactions and 3 genes.
The model file names no subsystems; reactions are grouped by the subsystem or pathway that their identifiers have in BiGG, VMH, KEGG or MetaCyc, so a group may be only a fragment of its pathway.

1. Nicotinate-mononucleotide adenylyltransferase (NADS2), EC 6.3.5.1
   ATP + Deamino-NAD+ + L-Glutamine + H2O -> AMP + L-Glutamate + H+ + Nicotinamide adenine dinucleotide + Diphosphate  (cytosol)
   Genes: YP_425778.1

2. Nicotinamide ribonucleotide phosphohydrolase (NMNHYD), EC 3.1.3.5
   H2O + NMN -> Phosphate + N Ribosylnicotinamide C11H15N2O5  (cytosol)
   Genes: YP_426891.1 or YP_427570.1

3. Nucleotide phosphatase (NP1), EC 2.4.2.1
   H+ + Nicotinate + Alpha-D-Ribose 1-phosphate -> Phosphate + Nicotinate D-ribonucleoside  (cytosol)

4. Nicotinate D-ribonucleotide synthase (ATP) (NICRNS), EC 2.7.1.173
   ATP + Nicotinate D-ribonucleoside -> ADP + H+ + Nicotinate D-ribonucleotide  (cytosol)
   Genes: YP_426891.1

5. 5'-nucleotidase (NT5C), EC 3.1.3.5
   H2O + Nicotinate D-ribonucleotide -> Phosphate + Nicotinate D-ribonucleoside  (cytosol)
   Genes: YP_427570.1

Genes: YP_425778.1, YP_426891.1, YP_427570.1